Clusters of the STRING functional association network
Organism: Cajanus cajan
Each line gives the genes, then the name.

KK1_046662, KK1_037138, KK1_032975, KK1_029594, KK1_027051 -> Mixed, incl. Domain of unknown function DUF4219, and Spliceosomal complex disassembly
KK1_047154, KK1_036002, KK1_027501, KK1_015385, KK1_045156 -> Mixed, incl. Domain of unknown function DUF4219
KK1_048481, KK1_044938, KK1_045071, KK1_043703, KK1_038532, KK1_036330, KK1_035503, KK1_034268, KK1_033769, KK1_030740, KK1_026010, KK1_000420, KK1_001706, KK1_002320, KK1_002321, KK1_002319, KK1_002322, KK1_015970, KK1_015969, KK1_016056, KK1_018101, KK1_011958, KK1_021766, KK1_022388, KK1_008599, KK1_009370, KK1_009987, KK1_009963, KK1_010632, KK1_007233, KK1_008230, KK1_049346 -> Mixed, incl. Protein of unknown function DUF599, and Root UVB sensitive family
KK1_048481, KK1_045071, KK1_038532, KK1_036330, KK1_035503, KK1_033769, KK1_002320, KK1_002321, KK1_002319, KK1_002322, KK1_015970, KK1_015969, KK1_022388, KK1_008230, KK1_049346 -> Protein of unknown function DUF599
KK1_048481, KK1_045071, KK1_038532, KK1_033769, KK1_002320, KK1_002322, KK1_015970, KK1_015969, KK1_008230, KK1_049346 -> Protein of unknown function DUF599
KK1_045071, KK1_038532, KK1_002320, KK1_015969, KK1_008230 -> Protein of unknown function DUF599, and Uncharacterised protein family UPF0114, plant
KK1_044938, KK1_043703, KK1_034268, KK1_030740, KK1_026010, KK1_000420, KK1_001706, KK1_016056, KK1_018101, KK1_011958, KK1_021766, KK1_008599, KK1_009987, KK1_009963, KK1_010632, KK1_007233 -> Mixed, incl. Root UVB sensitive family, and Cellular response to iron ion starvation
KK1_034268, KK1_030740, KK1_026010, KK1_000420, KK1_016056, KK1_018101, KK1_011958, KK1_021766, KK1_009987, KK1_009963, KK1_007233 -> Mixed, incl. Root UVB sensitive family, and Cellular response to iron ion starvation
KK1_034268, KK1_030740, KK1_016056, KK1_009987, KK1_009963, KK1_007233 -> Mixed, incl. Root UVB sensitive family, and Cellular response to iron ion starvation
KK1_026010, KK1_000420, KK1_018101, KK1_011958, KK1_021766 -> Root UVB sensitive family, and PLAC8 family
KK1_032466, KK1_024397, KK1_014255, KK1_022955, KK1_007296 -> Chlorophyll A-B binding protein, plant and chromista
KK1_044938, KK1_043703, KK1_001706, KK1_008599, KK1_010632 -> Mixed, incl. Uncharacterised protein family UPF0114, plant, and RAB6-interacting golgin
KK1_043589, KK1_038172, KK1_030712, KK1_026834, KK1_013241, KK1_009010 -> Calcium/proton exchanger, and Methyltransferase, alpha-helical capping domain
KK1_046808, KK1_045231, KK1_045230, KK1_043682, KK1_043416, KK1_043414, KK1_042718, KK1_041237, KK1_041236, KK1_038599, KK1_038592, KK1_037405, KK1_037317, KK1_037319, KK1_037004, KK1_036997, KK1_033672, KK1_033382, KK1_032867, KK1_030956, KK1_030955, KK1_030953, KK1_030954, KK1_028982, KK1_028578, KK1_028581, KK1_028569, KK1_025505, KK1_003250, KK1_003682, KK1_013871, KK1_014792, KK1_022781, KK1_022974, KK1_017651, KK1_019345, KK1_019344, KK1_012640, KK1_012656, KK1_022540, KK1_008801, KK1_008803, KK1_008878, KK1_010240, KK1_010241, KK1_010234, KK1_010227, KK1_004645, KK1_004641, KK1_005503, KK1_005519, KK1_005498, KK1_005515, KK1_005788, KK1_005787, KK1_008061, KK1_020432, KK1_021086, KK1_021383, KK1_048851 -> UDP-glucuronosyl/UDP-glucosyltransferase
KK1_046808, KK1_045231, KK1_045230, KK1_043682, KK1_043416, KK1_043414, KK1_041237, KK1_041236, KK1_038592, KK1_037405, KK1_037317, KK1_037319, KK1_037004, KK1_036997, KK1_033672, KK1_033382, KK1_032867, KK1_030956, KK1_030955, KK1_028982, KK1_028578, KK1_028569, KK1_025505, KK1_014792, KK1_022781, KK1_017651, KK1_019345, KK1_019344, KK1_012640, KK1_012656, KK1_022540, KK1_008801, KK1_008803, KK1_008878, KK1_010240, KK1_010241, KK1_010234, KK1_010227, KK1_004641, KK1_005503, KK1_005519, KK1_005498, KK1_005515, KK1_005788, KK1_005787, KK1_008061, KK1_020432, KK1_021086, KK1_021383, KK1_048851 -> UDP-glucuronosyl/UDP-glucosyltransferase
KK1_046808, KK1_043682, KK1_043416, KK1_043414, KK1_041236, KK1_038592, KK1_037405, KK1_036997, KK1_033672, KK1_033382, KK1_030956, KK1_030955, KK1_028982, KK1_028578, KK1_028569, KK1_014792, KK1_017651, KK1_019345, KK1_019344, KK1_012640, KK1_012656, KK1_022540, KK1_008801, KK1_008803, KK1_008878, KK1_010240, KK1_010241, KK1_010234, KK1_010227, KK1_004641, KK1_005503, KK1_005519, KK1_005498, KK1_005515, KK1_005788, KK1_005787, KK1_008061, KK1_020432, KK1_021086, KK1_048851 -> UDP-glucuronosyl/UDP-glucosyltransferase
KK1_046808, KK1_043416, KK1_043414, KK1_041236, KK1_038592, KK1_037405, KK1_036997, KK1_033672, KK1_033382, KK1_030955, KK1_028982, KK1_028578, KK1_028569, KK1_014792, KK1_017651, KK1_012640, KK1_012656, KK1_008801, KK1_008803, KK1_010240, KK1_010241, KK1_010234, KK1_010227, KK1_004641, KK1_005503, KK1_005519, KK1_005498, KK1_005515, KK1_005788, KK1_005787, KK1_021086, KK1_048851 -> UDP-glycosyltransferase family, conserved site, and UDP-glucoronosyl and UDP-glucosyl transferase
KK1_046808, KK1_043416, KK1_043414, KK1_038592, KK1_037405, KK1_036997, KK1_033672, KK1_028569, KK1_014792, KK1_017651, KK1_012640, KK1_012656, KK1_008801, KK1_008803, KK1_010240, KK1_010241, KK1_010227, KK1_004641, KK1_005519, KK1_005498, KK1_005515, KK1_005788, KK1_005787, KK1_021086 -> UDP-glycosyltransferase family, conserved site, and UDP-glucoronosyl and UDP-glucosyl transferase
KK1_046808, KK1_043416, KK1_038592, KK1_036997, KK1_033672, KK1_028569, KK1_017651, KK1_012640, KK1_012656, KK1_008801, KK1_010240, KK1_010227, KK1_004641, KK1_005519, KK1_005498, KK1_005788, KK1_005787, KK1_021086 -> UDP-glycosyltransferase family, conserved site, and UDP-glucoronosyl and UDP-glucosyl transferase
KK1_046808, KK1_038592, KK1_036997, KK1_017651, KK1_012640, KK1_012656, KK1_010240, KK1_004641, KK1_005519, KK1_005498, KK1_005788, KK1_005787, KK1_021086 -> UDP-glycosyltransferase family, conserved site, and UDP-glucoronosyl and UDP-glucosyl transferase
KK1_036997, KK1_017651, KK1_012640, KK1_010240, KK1_005498, KK1_005787 -> UDP-glycosyltransferase family, conserved site
KK1_046808, KK1_012656, KK1_004641, KK1_005519, KK1_005788 -> Mixed, incl. Glycosyltransferase family 28 C-terminal domain, and Xenobiotic catabolic process
KK1_043416, KK1_033672, KK1_028569, KK1_008801, KK1_010227 -> Glycosyltransferase family 28 C-terminal domain, and UDP-glycosyltransferase family, conserved site
KK1_043414, KK1_037405, KK1_014792, KK1_008803, KK1_010241, KK1_005515 -> Glycosyltransferase family 28 C-terminal domain, and UDP-glucoronosyl and UDP-glucosyl transferase
KK1_041236, KK1_033382, KK1_030955, KK1_005503, KK1_048851 -> Xenobiotic catabolic process, and Quercetin 7-O-glucosyltransferase activity
KK1_043682, KK1_030956, KK1_019345, KK1_019344, KK1_022540, KK1_008878, KK1_008061, KK1_020432 -> UDP-glucoronosyl and UDP-glucosyl transferase
KK1_045231, KK1_045230, KK1_041237, KK1_037317, KK1_037319, KK1_037004, KK1_032867, KK1_025505, KK1_022781, KK1_021383 -> Glycosyltransferase family 28 C-terminal domain, and UDP-glycosyltransferase family, conserved site
KK1_045231, KK1_037317, KK1_032867, KK1_025505, KK1_022781 -> Glycosyltransferase family 28 C-terminal domain, and UDP-glycosyltransferase family, conserved site
KK1_045230, KK1_041237, KK1_037319, KK1_037004, KK1_021383 -> Glycosyltransferase family 28 C-terminal domain, and UDP-glycosyltransferase family, conserved site
KK1_042718, KK1_030954, KK1_028581, KK1_003250, KK1_013871, KK1_022974, KK1_004645 -> Mixed, incl. Quercetin 7-O-glucosyltransferase activity, and Xenobiotic catabolic process
KK1_045819, KK1_045106, KK1_034125, KK1_030950, KK1_018721, KK1_008747, KK1_005516 -> Flavone and flavonol biosynthesis, and UDP-glucoronosyl and UDP-glucosyl transferase
KK1_047427, KK1_043597, KK1_037034, KK1_033375, KK1_032863, KK1_032864, KK1_032862, KK1_022976, KK1_005173, KK1_005170, KK1_048151 -> UDP-glycosyltransferase family, conserved site
KK1_037034, KK1_033375, KK1_032863, KK1_032864, KK1_032862 -> Cell death in response to hydrogen peroxide, and UDP-glycosyltransferase family, conserved site
KK1_030730, KK1_030184, KK1_024897, KK1_024899, KK1_017707, KK1_005810 -> Mixed, incl. Beta-sitosterol UDP-glucosyltransferase activity, and Glycosyltransferase family 28 C-terminal domain
KK1_046862, KK1_040257, KK1_034100, KK1_028955, KK1_028612, KK1_025560, KK1_003871, KK1_014682, KK1_010978, KK1_008048 -> Mixed, incl. Cas1p 10 TM acyl transferase domain, and Sialate O-acetylesterase domain
KK1_040257, KK1_028612, KK1_025560, KK1_014682, KK1_008048 -> Cas1p 10 TM acyl transferase domain, and Sialate O-acetylesterase domain
KK1_047175, KK1_043263, KK1_040911, KK1_039405, KK1_038741, KK1_036426, KK1_035252, KK1_032906, KK1_024285, KK1_002296, KK1_019275, KK1_019274, KK1_019273, KK1_019686, KK1_013152, KK1_013150, KK1_021652, KK1_011322, KK1_011323, KK1_008062, KK1_050018 -> Triglyceride lipase activity, and Phospholipase A1 activity
KK1_043263, KK1_039405, KK1_036426, KK1_035252, KK1_032906, KK1_019686, KK1_013152, KK1_013150, KK1_021652, KK1_050018 -> Triacylglycerol lipase OBL1-like, and Phospholipase A1-II
KK1_043263, KK1_035252, KK1_032906, KK1_019686, KK1_013150 -> Triacylglycerol lipase OBL1-like, and Phospholipase A1-II
KK1_038741, KK1_002296, KK1_011322, KK1_011323, KK1_008062 -> GDSL esterase/lipase GLIP1-5/GLL25, and Regulation of seed maturation
